O-Antigen nucleotide sugar biosynthesis - Paenibacillus sp. JDR-2
KEGG pathway pjd00541
Organism: Paenibacillus sp. JDR-2 (Prokaryotes > Bacteria > Bacilli > Paenibacillus)
Projected from a reference pathway through KEGG orthologs, so not all of it need apply to this organism.
Class: Metabolism > Glycan biosynthesis and metabolism

The O-antigen is a repetitive glycan polymer with a repeat unit of two to six sugar residues, and comprises the outermost and immunogenic domain of the lipopolysaccharide (map00540). Most of the sugar residues are derived from nucleotide sugars and the genes for their biosynthesis seem to be well conserved among Gram-negative bacterial species. They include UDP-sugars synthesized from Glc-1P via UDP-Glc or from GlcNAc-1P via UDP-GlcNAc, GDP-sugars synthesized from Fru-6P via GDP-Man, and dTDP-sugars and CDP-sugars synthesized from Glc-1P via dTDP-Glc and CDP-Glc, respectively. CMP-sugars are also synthesized from UDP-GlcNAc. The O-antigen nucleotide sugar biosynthesis genes often form gene clusters with glycosyltransferase genes and other processing genes such as for translocation and polymerization.

[dTDP-L-Rha biosynthesis, Glc-1P => dTDP-L-Rha (module M00793, complete in this genome)]
(1) D-Glucose 1-phosphate => dTDP-glucose. dTTP + D-Glucose 1-phosphate <=> Diphosphate + dTDP-glucose (R02328, EC 2.7.7.24). Catalysed by glucose-1-phosphate thymidylyltransferase: Pjdr2_5447, Pjdr2_1432.
(2) dTDP-glucose => dTDP-4-oxo-6-deoxy-D-glucose. dTDP-glucose <=> dTDP-4-oxo-6-deoxy-D-glucose + H2O (R06513, EC 4.2.1.46). Catalysed by dTDP-glucose 4,6-dehydratase: Pjdr2_4988.
(3) dTDP-4-oxo-6-deoxy-D-glucose <=> dTDP-4-dehydro-beta-L-rhamnose (R06514, EC 5.1.3.13). Catalysed by dTDP-4-dehydrorhamnose 3,5-epimerase: Pjdr2_4989, Pjdr2_3845.
(4) dTDP-4-dehydro-beta-L-rhamnose => dTDP-L-rhamnose. dTDP-L-rhamnose + NADP+ <=> dTDP-4-dehydro-beta-L-rhamnose + NADPH + H+ (R02777, EC 1.1.1.133). Catalysed by dTDP-4-dehydrorhamnose reductase: Pjdr2_4987.

[GDP-D-Rha biosynthesis, GDP-Man => GDP-D-Rha (module M01018, complete in this genome)]
(1) GDP-mannose => GDP-4-dehydro-6-deoxy-D-mannose. GDP-mannose <=> GDP-4-dehydro-6-deoxy-D-mannose + H2O (R00888, EC 4.2.1.47). Catalysed by GDPmannose 4,6-dehydratase: Pjdr2_3524, Pjdr2_0404.
(2) GDP-4-dehydro-6-deoxy-D-mannose => GDP-6-deoxy-D-mannose. GDP-6-deoxy-D-mannose + NAD+ <=> GDP-4-dehydro-6-deoxy-D-mannose + NADH + H+ (R03397, EC 1.1.1.281). Catalysed by GDP-4-dehydro-6-deoxy-D-mannose reductase: Pjdr2_3512. Alternatively: GDP-6-deoxy-D-mannose + NADP+ <=> GDP-4-dehydro-6-deoxy-D-mannose + NADPH + H+ (R03399, EC 1.1.1.281). Catalysed by GDP-4-dehydro-6-deoxy-D-mannose reductase: Pjdr2_3512.

[GDP-D-Rha4N biosynthesis, Fru-6P => GDP-D-Rha4N (module M01006, partly present)]
(1) D-Fructose 6-phosphate => D-Mannose 6-phosphate. D-Mannose 6-phosphate <=> D-Fructose 6-phosphate (R00772, EC 5.3.1.8). Catalysed by mannose-6-phosphate isomerase: Pjdr2_1192.
(2) D-Mannose 6-phosphate => D-Mannose 1-phosphate. Reaction R01818. No gene is listed for this step.
(3) D-Mannose 1-phosphate <=> GDP-mannose. GTP + D-Mannose 1-phosphate <=> Diphosphate + GDP-mannose (R00885, EC 2.7.7.13). Catalysed by mannose-1-phosphate guanylyltransferase: Pjdr2_1222, Pjdr2_0410, Pjdr2_3513, Pjdr2_4993.
(4) GDP-mannose => GDP-4-dehydro-6-deoxy-D-mannose. Reaction R00888 (Pjdr2_3524, Pjdr2_0404), as in step 1 of module M01018.
(5) GDP-4-dehydro-6-deoxy-D-mannose => GDP-4-amino-4,6-dideoxy-alpha-D-mannose. GDP-4-amino-4,6-dideoxy-alpha-D-mannose + 2-Oxoglutarate <=> GDP-4-dehydro-6-deoxy-D-mannose + L-Glutamate (R10460, EC 2.6.1.102). Catalysed by perosamine synthetase: Pjdr2_3523.

[CDP-Abe biosynthesis, Glc-1P => CDP-Abe (module M01030, partly present)]
(1) D-Glucose 1-phosphate <=> CDP-glucose. CTP + D-Glucose 1-phosphate <=> Diphosphate + CDP-glucose (R00956, EC 2.7.7.33). Catalysed by glucose-1-phosphate cytidylyltransferase: Pjdr2_3842.
(2) CDP-glucose => CDP-4-dehydro-6-deoxy-D-glucose. CDP-glucose <=> CDP-4-dehydro-6-deoxy-D-glucose + H2O (R02426, EC 4.2.1.45). Catalysed by CDP-glucose 4,6-dehydratase: Pjdr2_3843.
(3) CDP-4-dehydro-6-deoxy-D-glucose => CDP-4-dehydro-3,6-dideoxy-D-glucose. Reaction R03391 or R03392. No gene is listed for this step.
(4) CDP-4-dehydro-3,6-dideoxy-D-glucose => CDP-abequose. Reaction R08711. No gene is listed for this step.

[Further reactions]
- UDP-glucose => UDP-glucuronate. UDP-glucose + H2O + 2 NAD+ <=> UDP-glucuronate + 2 NADH + 2 H+ (R00286, EC 1.1.1.22). Catalysed by UDPglucose 6-dehydrogenase: Pjdr2_0365, Pjdr2_0414, Pjdr2_5490, Pjdr2_5448.
- UDP-N-acetyl-alpha-D-glucosamine => UDP-N-acetyl-2-amino-2-deoxy-D-glucuronate. UDP-N-acetyl-alpha-D-glucosamine + 2 NAD+ + H2O <=> UDP-N-acetyl-2-amino-2-deoxy-D-glucuronate + 2 NADH + 2 H+ (R00421, EC 1.1.1.136). Catalysed by UDP-N-acetyl-D-glucosamine dehydrogenase: Pjdr2_4168.
- UDP-N-acetyl-2-amino-2-deoxy-D-glucuronate => UDP-2-acetamido-2-deoxy-alpha-D-ribo-hex-3-uluronate. UDP-N-acetyl-2-amino-2-deoxy-D-glucuronate + NAD+ <=> UDP-2-acetamido-2-deoxy-alpha-D-ribo-hex-3-uluronate + NADH + H+ (R10140, EC 1.1.1.335). Catalysed by UDP-N-acetyl-2-amino-2-deoxyglucuronate dehydrogenase: Pjdr2_4073.
- GDP-4-dehydro-6-deoxy-D-mannose => GDP-L-fucose. GDP-L-fucose + NADP+ <=> GDP-4-dehydro-6-deoxy-D-mannose + NADPH + H+ (R05692, EC 1.1.1.271). Catalysed by GDP-L-fucose synthase: Pjdr2_0403.
- UDP-N-acetyl-alpha-D-glucosamine <=> UDP-N-acetyl-D-mannosamine (R00420, EC 5.1.3.14). Catalysed by UDP-N-acetylglucosamine 2-epimerase (non-hydrolysing): Pjdr2_5827.
- D-Glucose 1-phosphate <=> UDP-glucose. UTP + D-Glucose 1-phosphate <=> Diphosphate + UDP-glucose (R00289, EC 2.7.7.9). Catalysed by UTP--glucose-1-phosphate uridylyltransferase: Pjdr2_1220, Pjdr2_0364, Pjdr2_0787, Pjdr2_0401.
- N-Acetyl-alpha-D-glucosamine 1-phosphate => UDP-N-acetyl-alpha-D-glucosamine. UTP + N-Acetyl-alpha-D-glucosamine 1-phosphate <=> Diphosphate + UDP-N-acetyl-alpha-D-glucosamine (R00416, EC 2.7.7.23). Catalysed by bifunctional UDP-N-acetylglucosamine pyrophosphorylase / glucosamine-1-phosphate N-acetyltransferase: Pjdr2_0035.

[Other genes on the map]
- Pjdr2_1008: UDP-glucose 4-epimerase [K01784; EC 5.1.3.2]
- Pjdr2_5753: UDP-glucose 4-epimerase [K01784; EC 5.1.3.2]
- Pjdr2_4159: NAD-dependent epimerase/dehydratase [K01784; EC 5.1.3.2]
- Pjdr2_4167: NAD-dependent epimerase/dehydratase [K01784; EC 5.1.3.2]
- Pjdr2_5489: NAD-dependent epimerase/dehydratase [K08679; EC 5.1.3.6]
- Pjdr2_0360: NAD-dependent epimerase/dehydratase [K08679; EC 5.1.3.6]

[Compounds on the reference map, across all species]
UDP-glucose; UDP-N-acetyl-alpha-D-glucosamine; UDP-alpha-D-galactose; D-Fructose 6-phosphate; GDP-mannose; D-Glucose 1-phosphate; CMP-N-acetylneuraminate; UDP-glucuronate; UDP-N-acetyl-D-galactosamine; N-Acetylneuraminate; D-Mannose 6-phosphate; GDP-L-fucose; CDP-glucose; UDP-D-galacturonate; D-Mannose 1-phosphate; N-Acetyl-D-mannosamine; dTDP-4-dehydro-beta-L-rhamnose; dTDP-glucose; UDP-N-acetyl-D-mannosamine; CDP-4-dehydro-6-deoxy-D-glucose; GDP-4-dehydro-6-deoxy-D-mannose; CDP-abequose; UDP-L-iduronate; GDP-6-deoxy-D-talose; GDP-6-deoxy-D-mannose; dTDP-6-deoxy-beta-L-talose; dTDP-L-rhamnose; CDP-3,6-dideoxy-D-glucose; CDP-3,6-dideoxy-D-mannose; UDP-alpha-D-galactofuranose; dTDP-4-amino-4,6-dideoxy-D-glucose; CDP-4-dehydro-3,6-dideoxy-D-glucose; dTDP-4-amino-4,6-dideoxy-D-galactose; N-Acetyl-alpha-D-glucosamine 1-phosphate; UDP-N-acetyl-2-amino-2-deoxy-D-glucuronate; UDP-2-acetamido-4-dehydro-2,6-dideoxyglucose; UDP-2-acetamido-4-amino-2,4,6-trideoxy-alpha-D-glucose; dTDP-4-acetamido-4,6-dideoxy-D-glucose; UDP-N-acetyl-D-mannosaminouronate; dTDP-D-fucose; dTDP-4-oxo-6-deoxy-D-glucose; dTDP-3-oxo-6-deoxy-D-glucose; dTDP-3-amino-3,6-dideoxy-D-glucose; UDP-N-acetyl-D-galactosaminuronic acid; CDP-4-dehydro-3,6-dideoxy-D-glucose epimer; CDP-ascarylose; UDP-2,3-diacetamido-2,3-dideoxy-alpha-D-glucuronate; UDP-2,3-diacetamido-2,3-dideoxy-alpha-D-mannuronate; UDP-2-acetamido-2,6-dideoxy-beta-L-arabino-hexos-4-ulose; dTDP-3-amino-3,6-dideoxy-alpha-D-galactopyranose; dTDP-3-dehydro-6-deoxy-alpha-D-galactopyranose; UDP-4-amino-4,6-dideoxy-N-acetyl-beta-L-altrosamine; UDP-2,4-bis(acetamido)-2,4,6-trideoxy-beta-L-altropyranose; 2,4-Bis(acetamido)-2,4,6-trideoxy-beta-L-altropyranose; Pseudaminic acid; CMP-pseudaminic acid; dTDP-3-acetamido-3,6-dideoxy-alpha-D-galactopyranose; UDP-2-acetamido-3-amino-2,3-dideoxy-alpha-D-glucuronate; UDP-2-acetamido-2-deoxy-alpha-D-ribo-hex-3-uluronate; dTDP-4-acetamido-4,6-dideoxy-alpha-D-galactose; GDP-4-dehydro-3,6-dideoxy-alpha-D-mannose; GDP-beta-L-colitose; GDP-4-amino-4,6-dideoxy-alpha-D-mannose; GDP-4-acetamido-4,6-dideoxy-alpha-D-mannose; dTDP-alpha-D-fucofuranose; UDP-2-acetamido-2,6-dideoxy-beta-L-talose; UDP-2-acetamido-2,6-dideoxy-beta-L-lyxo-4-hexulose; UDP-N-acetyl-beta-L-fucosamine; UDP-2-acetamido-2-deoxy-alpha-D-galacturonamide; UDP-2,3-dideoxy-2-acetamido-3-acetamidino-alpha-D-mannuronic acid; UDP-2-acetamido-4-(D-alanylamino)-2,4,6-trideoxy-alpha-D-glucopyranose; UDP-2-acetamido-4-(D-alanylamino)-2,4,6-trideoxy-alpha-D-mannopyranose; 2-Acetamido-4-(D-alanylamino)-2,4,6-trideoxy-D-mannopyranose; 5-N-Acetyl-7-N-(D-alanyl)-legionaminic acid; CMP-5-N-acetyl-7-N-(D-alanyl)-legionaminic acid; UDP-2,4-diacetamido-2,4,6-trideoxy-beta-L-idose; UDP-2,4-diacetamido-2,4,6-trideoxy-beta-L-gulose; 2,4-Diacetamido-2,4,6-trideoxy-beta-L-gulose; 5,7-Diacetamido-3,5,7,9-tetradeoxy-L-glycero-D-galacto-non-2-ulosonic acid; CMP-5,7-diacetamido-3,5,7,9-tetradeoxy-L-glycero-D-galacto-non-2-ulosonic acid; dTDP-3-acetamido-3,6-dideoxy-alpha-D-glucose; UDP-2-acetamido-2,6-dideoxy-beta-L-mannose; UDP-2-acetamido-2,6-dideoxy-beta-L-glucose; UDP-2-acetamido-2,6-dideoxy-alpha-D-galactose; UDP-2-acetamido-2,6-dideoxy-alpha-D-glucose; UDP-2,6-dideoxy-2-acetamidino-beta-L-galactose; UDP-4-amino-4,6-dideoxy-N-acetyl-beta-L-idosamine; GDP-N-formyl-alpha-D-perosamine; UDP-2-acetamido-4-amino-2,4,6-trideoxy-D-galactose; UDP-2-acetamido-2-deoxy-L-altruronic acid

[Modules complete in this genome]
- dTDP-L-Rha biosynthesis, Glc-1P => dTDP-L-Rha (M00793)
- GDP-L-Fuc biosynthesis, GDP-Man => GDP-L-Fuc (M01016)
- GDP-D-Rha biosynthesis, GDP-Man => GDP-D-Rha (M01018)

[Related pathways]
- Amino sugar and nucleotide sugar metabolism
